Organism: Desulfurella acetivorans A63, genome GCA_000517565.1 (Campylobacterota); 7 of 16 orthologous groups of one pathway present.

- RpoA, DNA-directed RNA polymerase, alpha subunit/40 kD subunit (COG0202): DESACE_01980 (AHF96715.1, 335 aa)
- RpoB, DNA-directed RNA polymerase, beta subunit/140 kD subunit (COG0085): DESACE_01805 (AHF96680.1, 1358 aa)
- RpoC, DNA-directed RNA polymerase, beta' subunit/160 kD subunit (COG0086): DESACE_01810 (AHF96681.1, 1518 aa)
- RpoD, DNA-directed RNA polymerase, sigma subunit (sigma70/sigma32) (COG0568): DESACE_01235 (AHF96603.1, 491 aa), DESACE_04605 (AHF97038.1, 279 aa)
- RpoN, DNA-directed RNA polymerase specialized sigma subunit, sigma54 homolog (COG1508): DESACE_01095 (AHF97702.1, 429 aa)
- RpoZ, DNA-directed RNA polymerase, subunit K/omega (COG1758): DESACE_01075 (AHF96583.1, 65 aa)
- FliA, DNA-directed RNA polymerase specialized sigma subunit (COG1191): DESACE_04640 (AHF97915.1, 239 aa)
Not found in this genome: RpoE (COG1595), RpoE (COG3343), RpoEps (COG5503), RpoF (COG1460), RPB5 (COG2012), RPB7 (COG1095), RPB9 (COG1594), RPB11 (COG1761), RPC10 (COG1996)

Pathway or system: RNA polymerase.
